UMP biosynthesis via salvage pathway in Acinetobacter baumannii

Class: Pyrimidine metabolism. Proteins placed by automatic annotation (unreviewed entries).

Sub-pathway: UMP from uracil
Step 1 of 1: uracil phosphoribosyltransferase (EC 2.4.2.9). Genes: upp (ABUW_3164, V5VHT7)
  UMP + diphosphate = 5-phospho-alpha-D-ribose 1-diphosphate + uracil [RHEA:13017]
